Folate Metabolism in Propionimicrobium lymphophilum DSM 4903
Subsystem of EMBL GEMs Propionimicrobium lymphophilum DSM 4903, a genome-scale metabolic model of Propionimicrobium lymphophilum DSM 4903. It holds 11 reactions and 8 genes.
The model file names no subsystems; reactions are grouped by the subsystem or pathway that their identifiers have in BiGG, VMH, KEGG or MetaCyc, so a group may be only a fragment of its pathway.

1. Folate reductase (FOLR2), EC 1.5.1.3
   Nicotinamide adenine dinucleotide phosphate - reduced + Folate => 7,8-Dihydrofolate + Nicotinamide adenine dinucleotide phosphate  (cytosol)
   Genes: WP_016456454.1

2. Formate-tetrahydrofolate ligase (FTHFLi), EC 6.3.4.3
   ATP + Formate + 5,6,7,8-Tetrahydrofolate => 10-Formyltetrahydrofolate + ADP + Phosphate  (cytosol)
   Genes: WP_028822229.1

3. Methenyltetrahydrofolate cyclohydrolase (MTHFC), EC 3.5.4.9
   H2O + 5,10-Methenyltetrahydrofolate <=> 10-Formyltetrahydrofolate + H+  (cytosol)
   Genes: WP_028821929.1 or WP_028822229.1

4. Glycolaldehyde dehydrogenase (GCALDD), EC 1.2.1.21
   Glycolaldehyde + H2O + Nicotinamide adenine dinucleotide => Glycolate + 2 H+ + Nicotinamide adenine dinucleotide - reduced  (cytosol)

5. 2-amino-4-hydroxy-6-hydroxymethyldihydropteridine diphosphokinase (HPPK)
   ATP + 2 Amino 4 hydroxy 6 hydroxymethyl 7 8 dihydropteridine => AMP + H+ + 2 Amino 4 hydroxy 6 hydroxymethyl 7 8 dihydropteridine diphosphate  (cytosol)
   Genes: WP_051176516.1

6. Dihydropteroate synthase (FOLD3), EC 2.5.1.15
   4-Aminobenzoate + 2 Amino 4 hydroxy 6 hydroxymethyl 7 8 dihydropteridine diphosphate => Dihydropteroate + Diphosphate  (cytosol)
   Genes: WP_016456724.1 or WP_051176516.1

7. Methylenetetrahydrofolate dehydrogenase (NADP) (MTHFD), EC 1.5.1.5
   5,10-Methylenetetrahydrofolate + Nicotinamide adenine dinucleotide phosphate <=> 5,10-Methenyltetrahydrofolate + Nicotinamide adenine dinucleotide phosphate - reduced  (cytosol)
   Genes: WP_028821929.1

8. Tetrahydrofolate aminomethyltransferase (THFAT), EC 2.1.2.10
   H2O + 5,10-Methenyltetrahydrofolate => 5-Formyltetrahydrofolate + H+  (cytosol)
   Genes: WP_028821449.1

9. 5 formethyltetrahydrofolate cyclo ligase (FTHFCL), EC 6.3.3.2
   5-Formyltetrahydrofolate + ATP => ADP + 5,10-Methenyltetrahydrofolate + Phosphate  (cytosol)
   Genes: WP_051176674.1

10. Methylenetetrahydrofolate dehydrogenase  NAD (MTHFD2i), EC 1.5.1.15
   5,10-Methylenetetrahydrofolate + Nicotinamide adenine dinucleotide => 5,10-Methenyltetrahydrofolate + Nicotinamide adenine dinucleotide - reduced  (cytosol)
   Genes: WP_028821929.1

11. 5 10 methylenetetrahydrofolatereductase  NADPH (MTHFR3), EC 1.5.1.20
   2 H+ + 5,10-Methylenetetrahydrofolate + Nicotinamide adenine dinucleotide phosphate - reduced => 5-Methyltetrahydrofolate + Nicotinamide adenine dinucleotide phosphate  (cytosol)
   Genes: WP_036915618.1

Genes: WP_016456724.1, WP_051176516.1, WP_016456454.1, WP_051176674.1, WP_028822229.1, WP_028821929.1, WP_036915618.1, WP_028821449.1